Organism: Ananas comosus
Source: MapMan bin assignment (PLAZA 5.0)

Genes assigned to this bin (1):
- LOC109707185 (sm-like protein LSM3A)

MapMan bin: RNA processing > pre-mRNA splicing > U6-associated LSm accessory ribonucleoprotein complex > component LSm3
Identifier: 16.2.3.3
Parent bin: RNA processing > pre-mRNA splicing > U6-associated LSm accessory ribonucleoprotein complex
